Organism: Frankliniella occidentalis. Proteins placed by automatic annotation (unreviewed entries).

Other members. Genes: LOC113204512 (A0A6J1S395)

Pathway: protein lipoylation via exogenous pathway (protein modification) in Frankliniella occidentalis.
